Organism: Marine Group I thaumarchaeote SCGC AAA799-P11. Proteins placed by automatic annotation (unreviewed entries).

Sub-pathway: iminoaspartate from L-aspartate (dehydrogenase route)
Step 1 of 1: aspartate dehydrogenase (EC 1.4.1.21). Genes: nadX (AAA799P11_00100, A0A087S3P9)
  L-aspartate + NAD(+) + H2O = oxaloacetate + NH4(+) + NADH + H(+) [RHEA:11788]
  L-aspartate + NADP(+) + H2O = oxaloacetate + NH4(+) + NADPH + H(+) [RHEA:11784]

Sub-pathway: quinolinate from iminoaspartate
Step 1 of 1: quinolinate synthase (EC 2.5.1.72). Genes: nadA (AAA799P11_00099, A0A087S3P8)
  iminosuccinate + dihydroxyacetone phosphate = quinolinate + phosphate + 2 H2O + H(+) [RHEA:25888]

Sub-pathway: nicotinate D-ribonucleotide from quinolinate
Step 1 of 1: nicotinate-nucleotide diphosphorylase (carboxylating) (EC 2.4.2.19). Genes: nadC (AAA799P11_00097, A0A087S3P6)
  nicotinate beta-D-ribonucleotide + CO2 + diphosphate = quinolinate + 5-phospho-alpha-D-ribose 1-diphosphate + 2 H(+) [RHEA:12733]

Pathway: NAD(+) biosynthesis (cofactor biosynthesis) in Marine Group I thaumarchaeote SCGC AAA799-P11.
